Butanoate metabolism - Corynebacterium pseudotuberculosis Ft_2193/67
KEGG pathway cpsf00650
Organism: Corynebacterium pseudotuberculosis Ft_2193/67 (Prokaryotes > Bacteria > Actinomycetota > Corynebacterium)
Genes are placed on KEGG's reference pathway by orthology. The organism may not use every step.
Class: Metabolism > Carbohydrate metabolism

Reactions
- Succinate semialdehyde => Succinate. Succinate semialdehyde + NAD+ + H2O <=> Succinate + NADH + H+ (R00713, EC 1.2.1.16). Catalysed by succinate-semialdehyde dehydrogenase / glutarate-semialdehyde dehydrogenase: CPTC_00871, CPTC_01182.
- Succinate semialdehyde => Succinate. Succinate semialdehyde + NADP+ + H2O <=> Succinate + NADPH + H+ (R00714, EC 1.2.1.16, 1.2.1.79). Catalysed by succinate-semialdehyde dehydrogenase / glutarate-semialdehyde dehydrogenase: CPTC_00871, CPTC_01182.
- Succinate <=> Fumarate. Quinone + Succinate <=> Hydroquinone + Fumarate (R02164, EC 1.3.5.1). Catalysed by succinate dehydrogenase flavoprotein subunit: CPTC_00420; succinate dehydrogenase iron-sulfur subunit: CPTC_00419; succinate dehydrogenase cytochrome b subunit: CPTC_00421.
- Pyruvate => Acetyl-CoA. Acetyl-CoA + Formate <=> CoA + Pyruvate (R00212, EC 2.3.1.54). Catalysed by formate C-acetyltransferase: CPTC_00411.
- Pyruvate => (S)-2-Acetolactate. (S)-2-Acetolactate + CO2 <=> 2 Pyruvate (R00226, EC 2.2.1.6). Catalysed by acetolactate synthase I/II/III large subunit: CPTC_01443; acetolactate synthase I/III small subunit: CPTC_01445.
- (S)-2-Acetolactate => (R)-Acetoin. (S)-2-Acetolactate <=> (R)-Acetoin + CO2 (R02948, EC 4.1.1.5). Catalysed by acetolactate decarboxylase: CPTC_01332.
- Succinyl-CoA <=> Succinate. Succinyl-CoA + Acetate <=> Acetyl-CoA + Succinate (R10343, EC 2.8.3.18). Catalysed by succinyl-CoA:acetate CoA-transferase: CPTC_01113.
